Organism: Mariniflexile TRM1-10, genome GCF_003425985.1 (Bacteroidota); 6 of 6 orthologous groups of one pathway present.

- RnfA, Na+-translocating ferredoxin:NAD+ oxidoreductase RNF, RnfA subunit (COG4657; EC 7.2.1.2): CJ739_RS05540 (WP_117173225.1, 191 aa)
  2 reduced [2Fe-2S]-[ferredoxin] + Na(+)(in) + NAD(+) + H(+) = 2 oxidized [2Fe-2S]-[ferredoxin] + Na(+)(out) + NADH
- RnfB, Na+-translocating ferredoxin:NAD+ oxidoreductase RNF, RnfB subunit (COG2878; EC 7.2.1.2): CJ739_RS05515 (WP_117173213.1, 296 aa)
  2 reduced [2Fe-2S]-[ferredoxin] + Na(+)(in) + NAD(+) + H(+) = 2 oxidized [2Fe-2S]-[ferredoxin] + Na(+)(out) + NADH
- RnfC, Na+-translocating ferredoxin:NAD+ oxidoreductase  RNF, RnfC subunit (COG4656; EC 7.2.1.2): CJ739_RS05520 (WP_117173218.1, 442 aa)
  2 reduced [2Fe-2S]-[ferredoxin] + Na(+)(in) + NAD(+) + H(+) = 2 oxidized [2Fe-2S]-[ferredoxin] + Na(+)(out) + NADH
- RnfD, Na+-translocating ferredoxin:NAD+ oxidoreductase  RNF, RnfD subunit (COG4658; EC 7.2.1.2): CJ739_RS05525 (WP_117173219.1, 336 aa)
  2 reduced [2Fe-2S]-[ferredoxin] + Na(+)(in) + NAD(+) + H(+) = 2 oxidized [2Fe-2S]-[ferredoxin] + Na(+)(out) + NADH
- RnfE, Na+-translocating ferredoxin:NAD+ oxidoreductase  RNF, RnfE subunit (COG4660; EC 7.2.1.2): CJ739_RS05535 (WP_117173223.1, 201 aa)
  2 reduced [2Fe-2S]-[ferredoxin] + Na(+)(in) + NAD(+) + H(+) = 2 oxidized [2Fe-2S]-[ferredoxin] + Na(+)(out) + NADH
- RnfG, Na+-translocating ferredoxin:NAD+ oxidoreductase RNF, RnfG subunit (COG4659; EC 7.2.1.2): CJ739_RS05530 (WP_117173221.1, 198 aa)
  2 reduced [2Fe-2S]-[ferredoxin] + Na(+)(in) + NAD(+) + H(+) = 2 oxidized [2Fe-2S]-[ferredoxin] + Na(+)(out) + NADH

Pathway or system: Na+-translocating Fd:NADH oxidoreductase.
